Solute transport > primary active transport > ABC superfamily > ABC2 family
Coffea canephora, MapMan bin assignment (PLAZA 5.0)

Identifier: 24.1.3.2
Parent bin: Solute transport > primary active transport > ABC superfamily
Child terms with annotated genes: Solute transport > primary active transport > ABC superfamily > ABC2 family > subfamily ABCA transporter (7); Solute transport > primary active transport > ABC superfamily > ABC2 family > subfamily ABCG transporter (45)

Solute transport > primary active transport > ABC superfamily > ABC2 family > subfamily ABCA transporter (7):
- Cc00_g22610
- Cc06_g17650
- Cc04_g15250
- Cc04_g17220
- Cc04_g17200
- Cc04_g15240
- Cc04_g17210

Solute transport > primary active transport > ABC superfamily > ABC2 family > subfamily ABCG transporter (45):
- Cc11_g08910
- Cc02_g35710
- Cc01_g10780
- Cc04_g02620
- Cc05_g08210
- Cc09_g08420
- Cc02_g23880
- Cc00_g20000
- Cc00_g20080
- Cc01_g10590
- Cc02_g35680
- Cc06_g09210
- Cc03_g14970
- Cc02_g21280
- Cc01_g09620
- Cc02_g09960
- Cc06_g05430
- Cc05_g12490
- Cc11_g01480
- Cc01_g04960
- Cc10_g10680
- Cc02_g11100
- Cc02_g35700
- Cc11_g01450
- Cc02_g09950
- Cc08_g05640
- Cc08_g08030
- Cc02_g35720
- Cc06_g06960
- Cc11_g01460
- Cc11_g01420
- Cc04_g02600
- Cc02_g08610
- Cc11_g00540
- Cc01_g04940
- Cc11_g01470
- Cc02_g35690
- Cc11_g01430
- Cc04_g03740
- Cc05_g15220
- Cc04_g03730
- Cc02_g08630
- Cc07_g18420
- Cc06_g04080
- Cc11_g10830
